# Motor proteins - Babesia microti
KEGG pathway bmic04814
Organism: Babesia microti (Eukaryotes > Protists > Alveolates > Apicomplexans)
The steps and any description are KEGG's general ones. This genome's genes are matched to them by orthology.
Class: Cellular Processes > Cell motility

Genes:
  BMR1_02g00625: dynein light chain LC8-type [K10418]
  BMR1_02g00915: Tubulin C-terminal domain [K07374]
  BmR1_04g09455: tubulin alpha [K07374]
  BMR1_01G01045: tubulin beta [K07375]
  BmR1_04g07605: tubulin gamma [K10389]
  BMR1_03g04130: Tubulin/FtsZ family GTPase domain [K10391]
  BMR1_02g04180: Myosin-A [K10356]
  BMR1_03g01547: Myosin-13 [K10357]
  BMR1_03g03720: myosin ATPase [K10357]
  BMR1_03g02390: Actin [K10355]
